Target: Papss1
Organism: Mus musculus (translated from human by orthology)
Identifier: Q60967
Protein name: Bifunctional 3'-phosphoadenosine 5'-phosphosulfate synthase 1

Regulation collected from pathway and interaction resources:
- Creb1 (Cyclic AMP-responsive element-binding protein 1) activates Papss1 [SPIKE; PMID 20864035]
- Signalling regulators without a cited paper, each acts on Papss1: Trim24 [PhosphoPoint]
- Binding partners, no direction known: Eef1a1 [HPRD, SPIKE; PMID 16169070]; Ppp1r16a [HPRD, SPIKE; PMID 16169070]; Unc119 [HPRD, SPIKE; PMID 16169070]